Thiamine diphosphate biosynthesis in Methylobacterium gnaphalii

Class: Cofactor biosynthesis. Proteins placed by automatic annotation (unreviewed entries).

Sub-pathway: thiamine phosphate from 4-amino-2-methyl-5-diphosphomethylpyrimidine and 4-methyl-5-(2-phosphoethyl)-thiazole
Step 1 of 1: thiamine phosphate synthase (EC 2.5.1.3). Genes: thiE (MGN01_33620, A0A512JNH3)
  2-(2-carboxy-4-methylthiazol-5-yl)ethyl phosphate + 4-amino-2-methyl-5-(diphosphooxymethyl)pyrimidine + 2 H(+) = thiamine phosphate + CO2 + diphosphate [RHEA:47848]
  4-methyl-5-(2-phosphooxyethyl)-thiazole + 4-amino-2-methyl-5-(diphosphooxymethyl)pyrimidine + H(+) = thiamine phosphate + diphosphate [RHEA:22328]
  2-[(2R,5Z)-2-carboxy-4-methylthiazol-5(2H)-ylidene]ethyl phosphate + 4-amino-2-methyl-5-(diphosphooxymethyl)pyrimidine + 2 H(+) = thiamine phosphate + CO2 + diphosphate [RHEA:47844]

Sub-pathway: thiamine diphosphate from thiamine phosphate
Step 1 of 1: thiamine-phosphate kinase (EC 2.7.4.16). Genes: thiL (MGN01_20900, A0A512JJV6)
  thiamine phosphate + ATP = thiamine diphosphate + ADP [RHEA:15913]

Not placed at a step:
Member: phosphomethylpyrimidine synthase (EC 4.1.99.17). Genes: thiC (MGN01_25090, A0A512JL51)
  5-amino-1-(5-phospho-beta-D-ribosyl)imidazole + S-adenosyl-L-methionine = 4-amino-2-methyl-5-(phosphooxymethyl)pyrimidine + CO + 5'-deoxyadenosine + formate + L-methionine + 3 H(+) [RHEA:24840]
Member: thiazole synthase (EC 2.8.1.10). Genes: thiG (MGN01_19260, A0A512JJE0)
  [ThiS sulfur-carrier protein]-C-terminal-Gly-aminoethanethioate + 2-iminoacetate + 1-deoxy-D-xylulose 5-phosphate = [ThiS sulfur-carrier protein]-C-terminal Gly-Gly + 2-[(2R,5Z)-2-carboxy-4-methylthiazol-5(2H)-ylidene]ethyl phosphate + 2 H2O + H(+) [RHEA:26297]
Member: aminopyrimidine aminohydrolase (EC 3.5.99.2). Genes: thiED (MGN01_05630, A0A512JFJ1)
  4-amino-5-aminomethyl-2-methylpyrimidine + H2O = 4-amino-5-hydroxymethyl-2-methylpyrimidine + NH4(+) [RHEA:31799]
  thiamine + H2O = 5-(2-hydroxyethyl)-4-methylthiazole + 4-amino-5-hydroxymethyl-2-methylpyrimidine + H(+) [RHEA:17509]
Other members. Genes: thiO (MGN01_19250, A0A512JJF6), thiD (MGN01_33630, A0A512JNL0)
